Organism: Mus musculus (translated from human by orthology)
Evidence: text mining, prediction, high-throughput screens or automatic expansion of pathway diagrams; not curated as such by hand

Text-mined or predicted regulation:
1. Transcription factors without a cited paper, each regulates transcription of [this gene product]: Cebpa, Ctcf, Egr1, Foxa1, Gata3, Hnf4a, Sox2, Tfap2c [PAZAR, DoRothEA confidence D]

Target: Dennd11
Identifier: Q3UHG7
Protein name: DENN domain-containing protein 11